Gluconeogenesis in Tepiditoga spiralis sy52

Genome GCF_014701195.1 (Thermotogota); 3 of 6 orthologous groups present.

- PpsA, Phosphoenolpyruvate synthase/pyruvate phosphate dikinase (COG0574; EC 2.7.9.1;EC 2.7.9.2): IGS63_RS00800 (WP_190615158.1, 886 aa)
- PckA, Phosphoenolpyruvate carboxykinase, ATP-dependent (COG1866; EC 4.1.1.49): IGS63_RS10770 (WP_190614845.1, 495 aa)
- FbpC, Fructose-1,6-bisphosphatase (COG3855; EC 3.1.3.11): IGS63_RS09930 (WP_198423049.1, 657 aa)
Not found in this genome: PckG (COG1274), Fbp (COG0158), SuhB (COG0483)
